Protoheme biosynthesis in Serratia symbiotica str. Tucson

Class: Porphyrin-containing compound metabolism. Proteins placed by automatic annotation (unreviewed entries).

Sub-pathway: protoheme from protoporphyrin-IX
Step 1 of 1: protoporphyrin ferrochelatase (EC 4.98.1.1); coproporphyrin ferrochelatase (EC 4.99.1.9). Genes: hemH (SSYM_0412, E9CK76)
  heme b + 2 H(+) = protoporphyrin IX + Fe(2+) [RHEA:22584]
  Fe-coproporphyrin III + 2 H(+) = coproporphyrin III + Fe(2+) [RHEA:49572]
